L-alanine degradation via dehydrogenase pathway in Micromonospora orduensis

Class: Amino-acid degradation. Proteins placed by automatic annotation (unreviewed entries).

Sub-pathway: NH(3) and pyruvate from L-alanine
Step 1 of 1: alanine dehydrogenase (EC 1.4.1.1). Genes: ald (FHG89_32430, A0A5C4QAK6)
  L-alanine + NAD(+) + H2O = pyruvate + NH4(+) + NADH + H(+) [RHEA:18405]
